A KEGG organism pathway
Organism: Aspergillus nidulans (Eukaryotes > Fungi > Ascomycetes > Eurotiomycetes)
Genes are placed on KEGG's reference pathway by orthology. The organism may not use every step.

Genes:
* ANIA_02463: protein lacF [K01190; EC 3.2.1.23]
* ANIA_03201: protein lacD [K01190; EC 3.2.1.23]
* ANIA_06388: protein lacE [K01190; EC 3.2.1.23]
* ANIA_01502: protein nagA [K12373; EC 3.2.1.52]
* ANIA_02424: hypothetical protein [K12373; EC 3.2.1.52]
* ANIA_02936: alpha-mannosidase [K01191; EC 3.2.1.24]
* ANIA_01742: protein mndA [K01192; EC 3.2.1.25]
* ANIA_03368: protein mndB [K01192; EC 3.2.1.25]
* ANIA_08149: protein afcA [K15923; EC 3.2.1.51]

This pathway is Other glycan degradation - Aspergillus nidulans.
KEGG pathway ani00511
Class: Metabolism > Glycan biosynthesis and metabolism
